XMP biosynthesis via de novo pathway in Baumannia cicadellinicola str. Hc (Homalodisca coagulata)

Class: Purine metabolism. Proteins placed by automatic annotation (unreviewed entries).

Sub-pathway: XMP from IMP
Step 1 of 1: IMP dehydrogenase (EC 1.1.1.205). Genes: guaB (BCI_0651, Q1LSJ0)
  IMP + NAD(+) + H2O = XMP + NADH + H(+) [RHEA:11708]
